A KEGG organism pathway
Organism: Sporosarcina jeotgali (Prokaryotes > Bacteria > Bacilli > Sporosarcina)
The steps and any description are KEGG's general ones. This genome's genes are matched to them by orthology.
Only part of this genome's gene assignments is listed here.

Reactions
  3-[(3aS,4S,5R,7aS)-5-Hydroxy-7a-methyl-1-oxooctahydro-1H-inden-4-yl]-3-oxopropanoyl-CoA => Acetyl-CoA + (3aS,4S,5R,7aS)-5-Hydroxy-7a-methyl-1-oxooctahydro-1H-indene-4-carboxyl-CoA. 3-[(3aS,4S,5R,7aS)-5-Hydroxy-7a-methyl-1-oxooctahydro-1H-inden-4-yl]-3-oxopropanoyl-CoA + CoA <=> (3aS,4S,5R,7aS)-5-Hydroxy-7a-methyl-1-oxooctahydro-1H-indene-4-carboxyl-CoA + Acetyl-CoA (R13479, EC 2.3.1.16). Catalysed by acetyl-CoA acyltransferase: PGH26_11175.
  9-Carboxy-6-methyl-3,7-dioxononanoyl-CoA => Acetyl-CoA + 7-Carboxy-4-methyl-5-oxoheptanoyl-CoA. 9-Carboxy-6-methyl-3,7-dioxononanoyl-CoA + CoA <=> 7-Carboxy-4-methyl-5-oxoheptanoyl-CoA + Acetyl-CoA (R13483, EC 2.3.1.16). Catalysed by acetyl-CoA acyltransferase: PGH26_11175.
  3,24-Dioxocholest-4-en-26-oyl-CoA => Propanoyl-CoA + 3-Oxochol-4-en-24-oyl-CoA. 3,24-Dioxocholest-4-en-26-oyl-CoA + CoA <=> 3-Oxochol-4-en-24-oyl-CoA + Propanoyl-CoA (R13467, EC 2.3.1.16). Catalysed by acetyl-CoA acyltransferase: PGH26_11175.
  3,22-Dioxochol-4-en-24-oyl-CoA => Acetyl-CoA + 3-Oxopregnene-20-carboxyl-CoA. 3,22-Dioxochol-4-en-24-oyl-CoA + CoA <=> 3-Oxopregnene-20-carboxyl-CoA + Acetyl-CoA (R13471, EC 2.3.1.16). Catalysed by acetyl-CoA acyltransferase: PGH26_11175.

Name of this pathway: Steroid degradation - Sporosarcina jeotgali
KEGG pathway sjt00984
Class: Metabolism > Xenobiotics biodegradation and metabolism
